Triacylglycerol biosynthesis in Rugamonas aquatica

Class: Glycerolipid metabolism. Proteins placed by automatic annotation (unreviewed entries).

Member: diacylglycerol O-acyltransferase (EC 2.3.1.20). Genes: GEV02_01535 (A0A6A7MUM6)
  an acyl-CoA + a 1,2-diacyl-sn-glycerol = a triacyl-sn-glycerol + CoA [RHEA:10868]
